Organism: Proteus mirabilis HI4320. Proteins placed by automatic annotation (unreviewed entries).

Other members. Genes: agaZ (PMI2140, B4F1F0), gatY (PMI2145, B4F1F5)

Pathway: D-tagatose 6-phosphate degradation (carbohydrate metabolism) in Proteus mirabilis HI4320.
